RNA processing > RNA modification > mRNA methylation > N6-methyladenosine demethylation
Lolium perenne, MapMan bin assignment (PLAZA 5.0)

Identifier: 16.5.8.3
Parent bin: RNA processing > RNA modification > mRNA methylation
Child terms with annotated genes: RNA processing > RNA modification > mRNA methylation > N6-methyladenosine demethylation > demethylase (ALKBH9) (2); RNA processing > RNA modification > mRNA methylation > N6-methyladenosine demethylation > demethylase (ALKBH10) (1)

RNA processing > RNA modification > mRNA methylation > N6-methyladenosine demethylation > demethylase (ALKBH9) (2):
- V3.Lp_chr7_0.1G748
- V3.Lp_chr1_0G18698

RNA processing > RNA modification > mRNA methylation > N6-methyladenosine demethylation > demethylase (ALKBH10) (1):
V3.Lp_chr1_0G12888
